Organism: Carica papaya
Source: MapMan bin assignment (PLAZA 5.0)

Genes assigned to this bin (1):
- Cpa.g.sc78.74

MapMan bin: Protein biosynthesis > translation initiation > Pre-Initiation Complex (PIC) module > eIF3 mRNA-to-PIC binding complex > component eIF3l
Identifier: 17.4.1.3.12
Parent bin: Protein biosynthesis > translation initiation > Pre-Initiation Complex (PIC) module > eIF3 mRNA-to-PIC binding complex
